Regulon: Medtr7g067080 targets
Species: Medicago truncatula
Database: PlantRegMap
Method: promoter motif matches that lie in conserved elements or pass the FunTFBS conservation filter

Targets with a functional binding site (FunTFBS) (20):
Medtr1g025490, Medtr1g078030, Medtr2g011720, Medtr2g018640, Medtr2g078660, Medtr3g072160, Medtr3g109970, Medtr4g045980, Medtr4g084060, Medtr4g129270, Medtr6g049050, Medtr7g007230, Medtr7g016640, Medtr7g076130, Medtr7g087250, Medtr7g093030, Medtr7g095960, Medtr8g019480, Medtr8g077890, Medtr8g090215

Targets with a motif in a conserved element (84):
Medtr7g088050 Medtr3g466550 Medtr1g018940 Medtr3g099180 Medtr7g020870 Medtr4g113335 Medtr7g115120 Medtr1g080320 Medtr3g466540 Medtr0152s0030 Medtr0024s0120 Medtr5g053935 Medtr4g103550 Medtr5g044260 Medtr2g014240 Medtr5g039600 Medtr4g065030 Medtr6g088585 Medtr3g006000 Medtr5g053930 Medtr8g008880 Medtr3g012320 Medtr1g088950 Medtr8g102350 Medtr7g072590
Medtr2g093740 Medtr7g037530 Medtr8g064990 Medtr5g090410 Medtr3g105210 Medtr2g078920 Medtr1g007905 Medtr2g034880 Medtr3g111810 Medtr0082s0030 Medtr8g063820 Medtr3g104790 Medtr4g082910 Medtr7g095430 Medtr4g098530 Medtr3g071695 Medtr8g017450 Medtr3g117590 Medtr1g034260 Medtr8g085750 Medtr7g085310 Medtr5g066960 Medtr4g117010 Medtr8g058580 Medtr5g085260
Medtr1g081340 Medtr3g435320 Medtr7g112460 Medtr7g053360 Medtr5g066790 Medtr1g069725 Medtr5g066835 Medtr7g033745 Medtr5g096150 Medtr5g020025 Medtr7g056750 Medtr2g064090 Medtr3g050390 Medtr4g009030 Medtr2g040230 Medtr4g059320 Medtr7g024670 Medtr2g450080 Medtr8g007575 Medtr5g096240 Medtr1g109600 Medtr2g048390 Medtr3g065980 Medtr0279s0010 Medtr1g086050
Medtr7g024480 Medtr3g053890 Medtr4g011570 Medtr8g008813 Medtr3g099590 Medtr8g087890 Medtr4g051225 Medtr6g071455 Medtr2g080300
